Organism: Loxodonta africana. Proteins placed by automatic annotation (unreviewed entries).

Sub-pathway: L-glutamate from L-proline
Step 2 of 2: L-glutamate gamma-semialdehyde dehydrogenase (EC 1.2.1.88). Genes: ALDH4A1 (G3SZW9)
  L-glutamate 5-semialdehyde + NAD(+) + H2O = L-glutamate + NADH + 2 H(+) [RHEA:30235]

Pathway: L-proline degradation into L-glutamate (amino-acid degradation) in Loxodonta africana.
